Organism: Oropetium thomaeum
Source: MapMan bin assignment (PLAZA 5.0)

Genes assigned to this bin (3):
- Ot_Chr6_g08836
- Ot_Chr6_g22714
- Ot_Chr9_gn39418

MapMan bin: Protein biosynthesis > ribosome biogenesis > rRNA biosynthesis > rRNA processing factor (IRP1)
Identifier: 17.1.1.4
Parent bin: Protein biosynthesis > ribosome biogenesis > rRNA biosynthesis
